GDP-alpha-D-mannose biosynthesis in Microbacterium aurum

Class: Nucleotide-sugar biosynthesis. Proteins placed by automatic annotation (unreviewed entries).

Other members. Genes: BOH66_05075 (A0A1P8U6I6)
